Organism: Providencia rustigianii DSM 4541
Category: Metabolite Pathway / Metabolic
Propagated by homology from SMP0002109

## Reactions among these elements
1. β-D-Glucose 6-phosphate => Glucose 6-phosphate

## Proteins
Alpha amylase, catalytic domain protein; Phosphocarrier protein HPr; PTS system N-acetylmuramic acid-specific EIIBC component; Glucose-specific phosphotransferase enzyme IIA component

## Genes in the diagram
ptsH

## Compounds and other labels in the diagram
Adenosine diphosphate; Adenosine triphosphate; Glucose 6-phosphate; Hydrogen Ion; Water; α,α-trehalose; α,α-Trehalose 6-phosphate; β-D-Glucopyranuronic acid; β-D-Glucose 6-phosphate

## Summary
In E.coli, trehalose can be only synthesized with high osmolarity, and if the osmolarity is low, then the source of trehalose can be only obtained from external via transportation with trehalose PTS permease. However, sugar can be degraded with both low or high osmolarity in E.coli. Glucokinase can phosphorylate free gluocose into glucose-6-phosphate and both glucose-6-phosphate moieties enter glycolysis.

Pathway: Trehalose Degradation I (Low Osmolarity) (SMP0347722, PW353488)